UDP-alpha-D-glucuronate biosynthesis in Agromyces bracchium

Class: Nucleotide-sugar biosynthesis. Proteins placed by automatic annotation (unreviewed entries).

Sub-pathway: UDP-alpha-D-glucuronate from UDP-alpha-D-glucose
Step 1 of 1: UDP-glucose 6-dehydrogenase (EC 1.1.1.22). Genes: GJ743_14720 (A0A6I3MBX2)
  UDP-alpha-D-glucose + 2 NAD(+) + H2O = UDP-alpha-D-glucuronate + 2 NADH + 3 H(+) [RHEA:23596]
